A KEGG organism pathway
Organism: Saccharothrix espanaensis (Prokaryotes > Bacteria > Actinomycetota > Saccharothrix)
The steps and any description are KEGG's general ones. This genome's genes are matched to them by orthology.

[Genes]
BN6_09350: UvrD/REP helicase [K03657; EC 5.6.2.4]
uvrD (BN6_10090): DNA helicase II like protein [K03657; EC 5.6.2.4]
pcrA (BN6_78310): ATP-dependent DNA helicase PcrA [K03657; EC 5.6.2.4]
BN6_20040: hypothetical protein [K03657; EC 5.6.2.4]
xseA (BN6_08120): Exodeoxyribonuclease 7 large subunit [K03601; EC 3.1.11.6]
BN6_08100: hypothetical protein [K03602; EC 3.1.11.6]
BN6_13200: hypothetical protein [K03111]
BN6_19610: hypothetical protein [K03111]
ssb (BN6_84630): Single-stranded DNA-binding protein [K03111]
dnaE1 (BN6_68820): DNA polymerase III subunit alpha [K02337; EC 2.7.7.7]
dnaN (BN6_00020): DNA polymerase III, subunit beta [K02338; EC 2.7.7.7]
BN6_02940: DNA polymerase III subunit beta [K02338; EC 2.7.7.7]
dnaX (BN6_02370): DNA polymerase III subunit gamma/tau [K02343; EC 2.7.7.7]
BN6_14420: hypothetical protein [K02340; EC 2.7.7.7]
BN6_03340: DNA-directed DNA polymerase [K02341; EC 2.7.7.7]
BN6_16300: hypothetical protein [K02342; EC 2.7.7.7]
BN6_84770: hypothetical protein [K02342; EC 2.7.7.7]
ligA1 (BN6_44800): DNA ligase 1 [K01972; EC 6.5.1.2]

Name of this pathway: Mismatch repair - Saccharothrix espanaensis
KEGG pathway sesp03430
Class: Genetic Information Processing > Replication and repair

DNA mismatch repair (MMR) is a highly conserved biological pathway that plays a key role in maintaining genomic stability. MMR corrects DNA mismatches generated during DNA replication, thereby preventing mutations from becoming permanent in dividing cells. MMR also suppresses homologous recombination and was recently shown to play a role in DNA damage signaling. Defects in MMR are associated with genome-wide instability, predisposition to certain types of cancer including HNPCC, resistance to certain chemotherapeutic agents, and abnormalities in meiosis and sterility in mammalian systems. The Escherichia coli MMR pathway has been extensively studied and is well characterized. In E. coli, the mismatch-activated MutS-MutL-ATP complex licenses MutH to incise the nearest unmethylated GATC sequence. UvrD and an exonuclease generate a gap. This gap is filled by pol III and DNA ligase. The GATC sites are then methylated by Dam. Several human MMR proteins have been identified based on their homology to E. coli MMR proteins. These include human homologs of MutS and MutL. Although E. coli MutS and MutL proteins are homodimers, human MutS and MutL homologs are heterodimers. The role of hemimethylated dGATC sites as a signal for strand discrimination is not conserved from E. coli to human. Human MMR is presumed to be nick-directed in vivo, and is thought to discriminate daughter and template strands using a strand-specific nick.
